Organism: Aneurinibacillus aneurinilyticus ATCC 12856. Proteins placed by automatic annotation (unreviewed entries).

Sub-pathway: dUMP from dCTP (dUTP route)
Step 2 of 2: dUTP diphosphatase (EC 3.6.1.23). Genes: dut (HMPREF0083_02782, U1YAG7)
  dUTP + H2O = dUMP + diphosphate + H(+) [RHEA:10248]

Pathway: dUMP biosynthesis (pyrimidine metabolism) in Aneurinibacillus aneurinilyticus ATCC 12856.
